Protein modification > phosphorylation > TKL protein kinase superfamily > receptor-like protein kinase (RLCK-X)
Vaccinium macrocarpon, MapMan bin assignment (PLAZA 5.0)

Identifier: 18.4.1.40
Parent bin: Protein modification > phosphorylation > TKL protein kinase superfamily

Genes assigned to this bin (3):
- vmacro05148
- vmacro11226
- vmacro16865
